Organism: Davidia involucrata
Source: MapMan bin assignment (PLAZA 5.0)

PP1-class (14):
Dinv14613, Dinv16268, Dinv16925, Dinv17060, Dinv25378, Dinv27045, Dinv29870, Dinv30093, Dinv30827, Dinv34464, Dinv37590, Dinv40352, Dinv43004, Dinv43093

PP2A-class complexes (28):
Dinv01484 Dinv08736 Dinv09810 Dinv11005 Dinv11583 Dinv13112 Dinv20632 Dinv22387 Dinv24661 Dinv24932 Dinv25696 Dinv27975 Dinv30211 Dinv30360 Dinv30394 Dinv31242 Dinv33385 Dinv34644 Dinv35806 Dinv36377 Dinv36597 Dinv37329 Dinv37929 Dinv39737 Dinv41565
Dinv41917 Dinv43945 Dinv44407

PP4-class complex (5):
Dinv06133, Dinv44305, Dinv40800, Dinv15196, Dinv29169

PP5-class (1):
Dinv12712

PP6-class (2):
Dinv09759, Dinv11737

PP7-class (1):
Dinv40223

PPKL-class (4):
Dinv18849 Dinv32981 Dinv33542 Dinv11284

Shewanella-like (3):
Dinv28695, Dinv33212, Dinv18326

MapMan bin: Protein modification > phosphorylation > protein serine/threonine phosphatase superfamily > PPP Fe-Zn-dependent phosphatase families
Identifier: 18.4.25.1
Parent bin: Protein modification > phosphorylation > protein serine/threonine phosphatase superfamily
Child terms with annotated genes: Protein modification > phosphorylation > protein serine/threonine phosphatase superfamily > PPP Fe-Zn-dependent phosphatase families > PP1-class phosphatase (14); Protein modification > phosphorylation > protein serine/threonine phosphatase superfamily > PPP Fe-Zn-dependent phosphatase families > PP2A-class  phosphatase complexes (28); Protein modification > phosphorylation > protein serine/threonine phosphatase superfamily > PPP Fe-Zn-dependent phosphatase families > PP4-class phosphatase complex (5); Protein modification > phosphorylation > protein serine/threonine phosphatase superfamily > PPP Fe-Zn-dependent phosphatase families > PP5-class phosphatase (1); Protein modification > phosphorylation > protein serine/threonine phosphatase superfamily > PPP Fe-Zn-dependent phosphatase families > PP6-class phosphatase (2); Protein modification > phosphorylation > protein serine/threonine phosphatase superfamily > PPP Fe-Zn-dependent phosphatase families > PP7-class phosphatase (1); Protein modification > phosphorylation > protein serine/threonine phosphatase superfamily > PPP Fe-Zn-dependent phosphatase families > PPKL-class phosphatase (BSU/BSL) (4); Protein modification > phosphorylation > protein serine/threonine phosphatase superfamily > PPP Fe-Zn-dependent phosphatase families > Shewanella-like phosphatase (SLP) (3)
